A KEGG organism pathway
Organism: Chrysemys picta (western painted turtle) (Eukaryotes > Animals > Reptiles > Testudines)
The steps and any description are KEGG's general ones. This genome's genes are matched to them by orthology.

Interactions and regulation (reference wiring, genes placed by orthology)
- CD80 activates CD28 by binding.
- 101930759 [MHC2] group (101930759 [MHC2], 101933510 [MHC2], 101933967 [MHC2], 101935454 [MHC2], 101944018 [MHC2], 101947212 [MHC2], 101947583 [MHC2], 101948920 [MHC2], 101952255 [MHC2], 103307362 [MHC2]) activates 101940995 [TRAV] by binding.
- TNFSF13B activates TNFRSF13B, TNFRSF17 and TNFRSF13C by binding.
- MADCAM1 binds ITGA4/ITGB7.
- CXCL12 binds CXCR4.
- CCL28 binds CCR10.
- 103306831 [IGH] binds PIGR.
- CD40LG activates CD40/101933419 [TNFRSF5] by binding.
- ICOSLG activates 101945045 [ICOS] by binding.
- IL15 binds IL15RA.

Genes
- 101933419: tumor necrosis factor receptor superfamily member 14-like [K03160]
- CD40 (101935395): tumor necrosis factor receptor superfamily member 5 isoform X1 [K03160]
- CD40LG (101936275): tumor necrosis factor ligand superfamily member 5 [K03161]
- 101938038: C-C chemokine receptor type 9 [K04184]
- 101938307: LOW QUALITY PROTEIN: C-C chemokine receptor type 9-like [K04184]
- CCR10 (101931076): C-C chemokine receptor type 10 [K04185]
- CXCR4 (101934476): C-X-C chemokine receptor type 4 [K04189]
- MAP3K14 (101932285): mitogen-activated protein kinase kinase kinase 14 [K04466; EC 2.7.11.25]
- IL15RA (101940857): interleukin-15 receptor subunit alpha isoform X1 [K05074]
- TNFRSF13B (101949899): tumor necrosis factor receptor superfamily member 13B [K05150]
- TNFRSF13C (103307563): tumor necrosis factor receptor superfamily member 13C [K05151]
- TNFRSF17 (101931446): tumor necrosis factor receptor superfamily member 17 [K05153]
- IL6 (101951588): interleukin 6 [K05405]
- CD80 (101932205): CD80 antigen [K05412]
- IL15 (101948917): interleukin 15 [K05433]
- IL10 (101942064): interleukin 10 [K05443]
- TNFSF13B (101952447): tumor necrosis factor ligand superfamily member 13B [K05476]
- CCL28 (122174408): C-C motif chemokine 28 [K05513]
- CD28 (101945326): CD28 antigen [K06470]
- ITGA4 (101938123): LOW QUALITY PROTEIN: integrin alpha-4 [K06483]
- ITGB7 (101940453): integrin beta-7 [K06590]
- ICOSLG (101937213): inducible T-cell co-stimulator ligand [K06710]
- 101945045: inducible T-cell co-stimulator [K06713]
- 101930759: class II histocompatibility antigen, M alpha chain [K06752]
- 101933510: HLA class II histocompatibility antigen, DR alpha chain-like [K06752]
- 101933967: HLA class II histocompatibility antigen, DR alpha chain-like isoform X1 [K06752]
- 101935454: mamu class II histocompatibility antigen, DR alpha chain-like isoform X1 [K06752]
- 101944018: HLA class II histocompatibility antigen, DR alpha chain-like isoform X1 [K06752]
- 101947212: HLA class II histocompatibility antigen, DR alpha chain-like isoform X1 [K06752]
- 101947583: HLA class II histocompatibility antigen, DR alpha chain-like isoform X1 [K06752]
- 101948920: DLA class II histocompatibility antigen, DR-1 beta chain-like isoform X1 [K06752]
- 101952255: HLA class II histocompatibility antigen, DM beta chain [K06752]
- 103307362: HLA class II histocompatibility antigen, DP alpha 1 chain-like [K06752]
- MADCAM1 (101948815): mucosal vascular addressin cell adhesion molecule 1 [K06779]
- 103306831: uncharacterized protein LOC103306831 [K06856]
- CXCL12 (101934557): C-X-C motif chemokine 12 [K10031]
- 101940995: T cell receptor alpha chain V region [K10784]
- AICDA (101942640): activation-induced cytidine deaminase [K10989; EC 3.5.4.38]
- PIGR (101936948): polymeric immunoglobulin receptor isoform X1 [K13073]
- TGFB1 (101937891): transforming growth factor beta-1 proprotein [K13375]

The pathway described above: Intestinal immune network for IgA production - Chrysemys picta (western painted turtle)
KEGG pathway cpic04672
Class: Organismal Systems > Immune system

The intestine is the largest lymphoid tissue in the body. One striking feature of intestinal immunity is its ability to generate great amounts of noninflammatory immunoglobulin A (IgA) antibodies that serve as the first line of defense against microorganisms. The basic map of IgA production includes induction of mucosal B cells in the Peyer's patches, circulation through the bloodstream and homing to intestinal mucosa of IgA-commited plasma cells, and local antibody production for export across the intestinal membranes. Multiple cytokines, including TGF-{beta}, IL-10, IL-4, IL-5, and IL-6, are required to promote IgA class switching and terminal differentiation process of the B cells. Secreted IgA promotes immune exclusion by entrapping dietary antigens and microorganisms in the mucus and functions for neutralization of toxins and pathogenic microbes.
